Glycerol degradation via glycerol kinase pathway in Elizabethkingia bruuniana

Class: Polyol metabolism. Proteins placed by automatic annotation (unreviewed entries).

Sub-pathway: sn-glycerol 3-phosphate from glycerol
Step 1 of 1: glycerol kinase (EC 2.7.1.30). Genes: glpK (I6H88_16085, A0A7T7V3P1)
  glycerol + ATP = sn-glycerol 3-phosphate + ADP + H(+) [RHEA:21644]
